Organism: Chlamydomonas reinhardtii
Source: MapMan bin assignment (PLAZA 5.0)

Genes assigned to this bin (1):
- CHLRE_01g029250v5 (uncharacterized protein)

MapMan bin: Amino acid metabolism > degradation > aromatic amino acid > aromatic amino acid hydroxylase (AAH)
Identifier: 4.2.8.2
Parent bin: Amino acid metabolism > degradation > aromatic amino acid
